Organism: Tsukamurella tyrosinosolvens. Proteins placed by automatic annotation (unreviewed entries).

Member: ethanolamine ammonia-lyase (EC 4.3.1.7). Genes: eutC (SAMN04489793_3539, A0A1H4WFC9), eutB (SAMN04489793_3540, A0A1H4WG55)
  ethanolamine = acetaldehyde + NH4(+) [RHEA:15313]

Pathway: ethanolamine degradation (amine and polyamine degradation) in Tsukamurella tyrosinosolvens.
